Cell Envelope Biosynthesis in Aspergillus fumigatus
Subsystem of Afu_draft (panAsp-GEM), a genome-scale metabolic model of Aspergillus fumigatus. It holds 20 reactions and 16 genes.
The model file names no subsystems; reactions are grouped by the subsystem or pathway that their identifiers have in BiGG, VMH, KEGG or MetaCyc, so a group may be only a fragment of its pathway.

1. Phosphoenolpyruvate:UDP-N-acetyl-D-glucosamine 1-carboxyvinyl-transferase (R97), EC 2.5.1.7
   UDP-N-acetyl-D-glucosamine + phosphoenolpyruvate ⇌ phosphate + UDP-N-acetyl-3-O-(1-carboxyvinyl)-alpha-D-glucosamine  (cytoplasm)
   Genes: cluster_18269

2. Phosphoenolpyruvate:UDP-N-acetyl-D-glucosamine 1-carboxyvinyl-transferase (R98), EC 2.5.1.7
   phosphoenolpyruvate + UDP-N-acetyl-D-glucosamine ⇌ phosphate + UDP-N-acetyl-3-O-(1-carboxyvinyl)-alpha-D-glucosamine  (mitochondrion)
   Genes: cluster_18269

3. GDP-mannose mannophosphohydrolase (R1453), EC 3.6.1.21, 3.6.1.-
   H2O + GDP-mannose → GMP + D-mannose 1-phosphate  (cytoplasm)
   Genes: cluster_11773

4. GDP-alpha-D-mannose 4,6-hydro-lyase (GDP-4-dehydro-alpha-D-rhamnose-forming); GDP-mannose 4,6-hydro-lyase (GDP-4-dehydro-6-deoxy-D-mannose-forming) (R1454), EC 4.2.1.47
   GDP-mannose ⇌ H2O + GDP-4-dehydro-6-deoxy-alpha-D-mannose  (nucleus)
   Genes: cluster_16538

5. GDP-alpha-D-mannose 4,6-hydro-lyase (GDP-4-dehydro-alpha-D-rhamnose-forming); GDP-mannose 4,6-hydro-lyase (GDP-4-dehydro-6-deoxy-D-mannose-forming) (R1455), EC 4.2.1.47
   GDP-mannose ⇌ H2O + GDP-4-dehydro-6-deoxy-alpha-D-mannose  (mitochondrion)
   Genes: cluster_16538

6. 1D-myo-inositol 1-phosphate phosphohydrolase (R1371), EC 3.1.3.25
   H2O + 1D-myo-inositol 1-phosphate → phosphate + myo-inositol  (cytoplasm)
   Genes: cluster_10436 or cluster_11914

7. UTP:alpha-D-glucose-1-phosphate uridylyltransferase (R1745), EC 2.7.7.9, 2.7.7.64
   UTP + alpha-D-glucose 1-phosphate ⇌ diphosphate + UDP-glucose  (cytoplasm)
   Genes: cluster_3619

8. UDP-glucose:NAD+ 6-oxidoreductase (R1746), EC 1.1.1.22
   H2O + 2 NAD(+) + UDP-glucose → 2 NADH + UDP-glucuronate  (cytoplasm)
   Genes: cluster_3803 or cluster_3897

9. (3R)-3-Hydroxybutanoyl-[acyl-carrier-protein] hydro-lyase (R580), EC 2.3.1.85, 2.3.1.86, 2.3.1.-, 4.2.1.59
   (3R)-3-Hydroxydecanoyl-[acyl-carrier protein] ⇌ H2O + trans-Dec-2-enoyl-[acp]  (nucleus)
   Genes: cluster_162

10. (3R)-3-Hydroxybutanoyl-[acyl-carrier-protein] hydro-lyase (R581), EC 2.3.1.85, 2.3.1.86, 2.3.1.-, 4.2.1.59
   (3R)-3-Hydroxydecanoyl-[acyl-carrier protein] ⇌ H2O + trans-Dec-2-enoyl-[acp]  (cytoplasm)
   Genes: cluster_162

11. (3R)-3-Hydroxydodecanoyl-[acyl-carrier-protein]:NADP+ oxidoreductase (R584), EC 1.1.1.100, 2.3.1.85, 2.3.1.86, 2.3.1.-
   NADPH + 3-Oxododecanoyl-[acp] ⇌ NADP(+) + (R)-3-Hydroxydodecanoyl-[acp]  (cytoplasm)
   Genes: cluster_12873 or cluster_13083 or cluster_13333 or cluster_2983 or cluster_4003

12. (3R)-3-Hydroxytetradecanoyl-[acyl-carrier-protein]:NADP+ oxidoreductase (R587), EC 1.1.1.100, 2.3.1.85, 2.3.1.86, 2.3.1.-
   NADPH + 3-Oxotetradecanoyl-[acp] ⇌ NADP(+) + (3R)-3-Hydroxytetradecanoyl-[acyl-carrier protein]  (cytoplasm)
   Genes: cluster_12873 or cluster_13083 or cluster_13333 or cluster_2983 or cluster_4003

13. (3R)-3-Hydroxypalmitoyl-[acyl-carrier-protein] hydro-lyase (R589), EC 2.3.1.85, 2.3.1.86, 2.3.1.-, 4.2.1.59
   (3R)-3-Hydroxytetradecanoyl-[acyl-carrier protein] ⇌ H2O + trans-Tetradec-2-enoyl-[acp]  (cytoplasm)
   Genes: cluster_162

14. (3R)-3-Hydroxypalmitoyl-[acyl-carrier-protein] hydro-lyase (R588), EC 2.3.1.85, 2.3.1.86, 2.3.1.-, 4.2.1.59
   (3R)-3-Hydroxytetradecanoyl-[acyl-carrier protein] ⇌ H2O + trans-Tetradec-2-enoyl-[acp]  (nucleus)
   Genes: cluster_162

15. (3R)-3-Hydroxypalmitoyl-[acyl-carrier-protein]:NADP+ oxidoreductase (R592), EC 1.1.1.100, 2.3.1.85, 2.3.1.86, 2.3.1.-
   NADPH + 3-Oxohexadecanoyl-[acp] ⇌ NADP(+) + (3R)-3-Hydroxypalmitoyl-[acyl-carrier protein]  (mitochondrion)
   Genes: cluster_12873 or cluster_13083 or cluster_13333 or cluster_2983 or cluster_4003

16. (3R)-3-hydroxypalmitoyl-[acyl-carrier-protein] hydro-lyase (R593), EC 2.3.1.85, 2.3.1.86, 2.3.1.-, 4.2.1.59
   (3R)-3-Hydroxypalmitoyl-[acyl-carrier protein] ⇌ H2O + trans-Hexadec-2-enoyl-[acp]  (nucleus)
   Genes: cluster_162

17. (3R)-3-hydroxypalmitoyl-[acyl-carrier-protein] hydro-lyase (R594), EC 2.3.1.85, 2.3.1.86, 2.3.1.-, 4.2.1.59
   (3R)-3-Hydroxypalmitoyl-[acyl-carrier protein] ⇌ H2O + trans-Hexadec-2-enoyl-[acp]  (cytoplasm)
   Genes: cluster_162

18. 3-hydroxyacyl-[acyl-carrier-protein] dehydratase (R597), EC 2.3.1.-, 4.2.1.-
   3-Hydroxyoctadecanoyl-[acp] ⇌ H2O + (2E)-Octadecenoyl-[acp]  (peroxisome)
   Genes: cluster_1844 or cluster_804

19. 3-hydroxyacyl-[acyl-carrier-protein] dehydratase (R598), EC 2.3.1.-, 4.2.1.-
   3-Hydroxyoctadecanoyl-[acp] ⇌ H2O + (2E)-Octadecenoyl-[acp]  (cytoplasm)
   Genes: cluster_1844 or cluster_804

20. 3-hydroxyacyl-[acyl-carrier-protein] dehydratase (R599), EC 2.3.1.-, 4.2.1.-
   3-Hydroxyoctadecanoyl-[acp] ⇌ H2O + (2E)-Octadecenoyl-[acp]  (mitochondrion)
   Genes: cluster_1844 or cluster_804